A KEGG organism pathway
Organism: Roseivivax marinus (Prokaryotes > Bacteria > Alphaproteobacteria > Roseivivax)
Projected from a reference pathway through KEGG orthologs, so not all of it need apply to this organism.

## Interactions and regulation (reference wiring, genes placed by orthology)
* dnaA induces expression of LVO79_06260 [dnaB].
* LVO79_06705 [cckA] activates LVO79_10190 [chpT] by phosphorylation.
* LVO79_10190 [chpT] activates LVO79_10960 [ctrA] by phosphorylation.
* LVO79_10960 [ctrA] induces expression of LVO79_11960 [ftsQ], ftsA, ftsW, murG, LVO79_13900 [ccrM] and LVO79_04895 [flp]/LVO79_12355 [flp]/LVO79_12360 [flp].
* lon inhibits LVO79_13900 [ccrM].
* The complex of LVO79_03850 [clpP] + clpX inhibits LVO79_10960 [ctrA].

## Genes
* lon (LVO79_11110): endopeptidase La [K01338; EC 3.4.21.53]
* LVO79_03850: ATP-dependent Clp protease proteolytic subunit [K01358; EC 3.4.21.92]
* dnaA (LVO79_00005): chromosomal replication initiator protein DnaA [K02313]
* LVO79_06260: replicative DNA helicase [K02314; EC 5.6.2.3]
* murG (LVO79_11990): undecaprenyldiphospho-muramoylpentapeptide beta-N-acetylglucosaminyltransferase [K02563; EC 2.4.1.227]
* LVO79_04895: hypothetical protein [K02651]
* LVO79_12355: hypothetical protein [K02651]
* LVO79_12360: hypothetical protein [K02651]
* clpX (LVO79_03855): ATP-dependent Clp protease ATP-binding subunit ClpX [K03544]
* ftsW (LVO79_11995): putative lipid II flippase FtsW [K03588; EC 2.4.99.28]
* LVO79_11960: cell division protein FtsQ/DivIB [K03589]
* ftsA (LVO79_11955): cell division protein FtsA [K03590]
* rseP (LVO79_08925): RIP metalloprotease RseP [K11749; EC 3.4.24.-]
* LVO79_13900: site-specific DNA-methyltransferase [K13581; EC 2.1.1.72]
* LVO79_10960: response regulator transcription factor [K13584]
* LVO79_06705: ATP-binding protein [K13587; EC 2.7.13.3]
* LVO79_10190: histidine phosphotransferase family protein [K13588]

This pathway is Cell cycle - Caulobacter - Roseivivax marinus.
KEGG pathway rmh04112
Class: Cellular Processes > Cell growth and death

Cell cycle progression of Caulobacter crescentus is implemented by an elaborate transcriptional regulatory network. During the life cycle, Caulobacter divides asymmetrically producing two distinct cell types with specialized development programs. The sessile stalked cell immediately initiates a new round of division cycle, whereas the motile swarmer cell remains in the G1 phase for a defined interval before differentiating into the stalked cell and entering into the S phase. The division process is centered around three master regulator proteins, DnaA, GcrA, and CtrA. DnaA and GcrA together drive the synthesis of proteins needed to complete DNA replication. CtrA controls the transcription of a diverse group of genes, which are required for essential morphological, metabolic, and cell cycle events.
